# Tyrosine metabolism - Deinococcus soli (ex Cha et al. 2016)
KEGG pathway dch00350
Organism: Deinococcus soli (ex Cha et al. 2016) (Prokaryotes > Bacteria > Deinococcota > Deinococcus)
Projected from a reference pathway through KEGG orthologs, so not all of it need apply to this organism.
Only part of this genome's gene assignments is listed here.
Class: Metabolism > Amino acid metabolism

Reactions:
- L-Tyrosine <=> 3-(4-Hydroxyphenyl)pyruvate. L-Tyrosine + 2-Oxoglutarate <=> 3-(4-Hydroxyphenyl)pyruvate + L-Glutamate (R00734, EC 2.6.1.1, 2.6.1.9). Catalysed by aspartate aminotransferase: SY84_02730; aspartate aminotransferase: SY84_12470; histidinol-phosphate aminotransferase: SY84_12010.
